1,4-dihydroxy-2-naphthoate biosynthesis in Croceitalea dokdonensis DOKDO 023

Class: Quinol/quinone metabolism. Proteins placed by automatic annotation (unreviewed entries).

Sub-pathway: 1,4-dihydroxy-2-naphthoate from chorismate
Step 2 of 7: 2-succinyl-5-enolpyruvyl-6-hydroxy-3-cyclohexene-1-carboxylic-acid synthase (EC 2.2.1.9). Genes: menD (I595_116, A0A0P7AMS9)
  isochorismate + 2-oxoglutarate + H(+) = 5-enolpyruvoyl-6-hydroxy-2-succinyl-cyclohex-3-ene-1-carboxylate + CO2 [RHEA:25593]
Step 6 of 7: 1,4-dihydroxy-2-naphthoyl-CoA synthase (EC 4.1.3.36). Genes: menB (I595_377, A0A0P7B2A1)
  2-succinylbenzoyl-CoA + H(+) = 1,4-dihydroxy-2-naphthoyl-CoA + H2O [RHEA:26562]
